# Cyanoamino acid metabolism - Sulfitobacter rhodophyticola
KEGG pathway srhd00460
Organism: Sulfitobacter rhodophyticola (Prokaryotes > Bacteria > Alphaproteobacteria > Sulfitobacter)
The steps and any description are KEGG's general ones. This genome's genes are matched to them by orthology.
Only part of this genome's gene assignments is listed here.
Class: Metabolism > Metabolism of other amino acids

Reactions
- Glycine <=> L-Serine. 5,10-Methylenetetrahydrofolate + Glycine + H2O <=> Tetrahydrofolate + L-Serine (R00945, EC 2.1.2.1). Catalysed by glycine hydroxymethyltransferase: glyA (AB4X18_20835).
